# Neomycin, kanamycin and gentamicin biosynthesis - Esox lucius (northern pike)
KEGG pathway els00524
Organism: Esox lucius (northern pike) (Eukaryotes > Animals > Fishes > other Teleostei)
The steps and any description are KEGG's general ones. This genome's genes are matched to them by orthology.
Class: Metabolism > Biosynthesis of other secondary metabolites

[Reactions]
D-Glucose => D-Glucose 6-phosphate. ATP + D-Glucose <=> ADP + D-Glucose 6-phosphate (R00299, EC 2.7.1.1, 2.7.1.2). Catalysed by hexokinase: hk2 (105014353), hkdc1 (105021332), hk1 (105021333), 105021496; glucokinase: gck (105014407).

[Compounds on the reference map, across all species]
L-Glutamate; UDP-glucose; D-Glucose; UDP-N-acetyl-alpha-D-glucosamine; D-Glucose 6-phosphate; Acyl-carrier protein; Tobramycin; Kanamycin B; Paromomycin; Gentamicin C1a; Neamine; Apramycin; Neomycin B; Paromamine; Ribostamycin; Kanamycin A; Kanamycin C; Gentamicin A; Gentamicin C2; 2-Deoxystreptamine; Gentamicin C1; UDP-3-ketoglucose; UDP-kanosamine; Neomycin C; 2-Deoxy-scyllo-inosose; 2-Deoxy-scyllo-inosamine; 3-Amino-2,3-dideoxy-scyllo-inosose; 2'-N-Acetylparomamine; 6'-Dehydro-6'-oxoparomamine; Xylostasin; Butirosin A; Butirosin B; 2'''-N-Acetyl-6'''-deamino-6'''-hydroxyneomycin C; 6'''-Deamino-6'''-hydroxyneomycin C; 6'''-Deamino-6'''-oxoneomycin C; Gentamicin A2; Gentamicin X2; Antibiotic G-418; Antibiotic JI-20A; Antibiotic JI-20B; Gentamicin C2b; Lividomycin A; Paromomycin II; Oxyapramycin; Nebramycin factor 4; Nebramycin 5'; 5-Ribosylparomamine; Lividomycin B; 5''-Phosphoribostamycin; gamma-L-Glutamyl-butirosin B; gamma-L-Glutamyl-[acp]; 4-Aminobutyryl-[acp]; 4-(gamma-L-Glutamylamino)butanoyl-[acp]; 4-(gamma-L-Glutamylamino)-(2S)-2-hydroxybutanoyl-[acp]; 2'-Deamino-2'-hydroxyneamine; 2'-Deamino-2'-hydroxy-6'-dehydroparomamine; 2'-Deamino-2'-hydroxyparomamine; 2'-Dehydrokanamycin A; Kanamycin X; 6''-O-Carbamoylkanamycin A; 3''-Oxoribostamycin; 6'-Oxokanamycin X; 6'-Oxokanamycin C; Kanamycin D; 3''-Deamino-3''-hydroxykanamycin B; Lividamine; 6'-Oxolividamine; 4'-Oxolividamine; 4'-Oxonebramine; Nebramine; 5''-Phosphoribosylparomamine; 2'''-N-Acetyl-6'''-deamino-6'''-hydroxyparomomycin II; 6'''-Deamino-6'''-hydroxyparomomycin II; 6'''-Deamino-6'''-oxoparomomycin II; 5'''-epi-Lividomycin B; 3''-Oxogentamicin A2; 3''-Amino-3''-deoxygentamicin A2; 6'-Oxogentamicin X2; 6'-Oxo-G418; Antibiotic JI-20Ba; Gentamicin C2a

[Drugs]
Tobramycin (JP18/USP); Apramycin (USAN/INN); Framycetin (INN); Paromomycin (INN); Bekanamycin (INN); Micronomicin (DCF); Ribostamycin (INN)

[Related pathways]
Amino sugar and nucleotide sugar metabolism
